EMBL GEMs Thermocrinis ruber DSM 23557: Methionine Metabolism
Organism: Thermocrinis ruber DSM 23557
3 reactions and 4 genes.
The model file names no subsystems; reactions are grouped by the subsystem or pathway that their identifiers have in BiGG, VMH, KEGG or MetaCyc, so a group may be only a fragment of its pathway.

1. Adenosylhomocysteinase, EC 3.3.1.1
   S-Adenosyl-L-homocysteine + H2O ⇌ Adenosine + L-Homocysteine  (cytosol)
   Genes: WP_025305921.1

2. Methionine synthase, EC 2.1.1.13
   5-Methyltetrahydrofolate + L-Homocysteine → H+ + L-Methionine + 5,6,7,8-Tetrahydrofolate  (cytosol)
   Genes: WP_025306497.1

3. Methionine adenosyltransferase, EC 2.5.1.6
   ATP + H2O + L-Methionine → S-Adenosyl-L-methionine + Phosphate + Diphosphate  (cytosol)
   Genes: WP_025305328.1 or WP_025306114.1